Organism: Limosa lapponica baueri. Proteins placed by automatic annotation (unreviewed entries).

Sub-pathway: protein N(6)-(lipoyl)lysine from lipoate
Step 2 of 2: lipoyl amidotransferase (EC 2.3.1.200). Genes: llap_10747 (A0A2I0TYU3)
  N(6)-[(R)-lipoyl]-L-lysyl-[glycine-cleavage complex H protein] + L-lysyl-[lipoyl-carrier protein] = L-lysyl-[glycine-cleavage complex H protein] + N(6)-[(R)-lipoyl]-L-lysyl-[lipoyl-carrier protein] [RHEA:16413]
  (R)-lipoyl-5'-AMP + L-lysyl-[lipoyl-carrier protein] = N(6)-[(R)-lipoyl]-L-lysyl-[lipoyl-carrier protein] + AMP + 2 H(+) [RHEA:20473]

Pathway: protein lipoylation via exogenous pathway (protein modification) in Limosa lapponica baueri.
